# Acarbose and validamycin biosynthesis - Methanoculleus marisnigri
KEGG pathway mem00525
Organism: Methanoculleus marisnigri (Prokaryotes > Archaea > Methanobacteriota > Methanoculleus)
Projected from a reference pathway through KEGG orthologs, so not all of it need apply to this organism.
Class: Metabolism > Biosynthesis of other secondary metabolites

Reactions:
  D-Glucose 1-phosphate => dTDP-glucose. dTTP + D-Glucose 1-phosphate <=> Diphosphate + dTDP-glucose (R02328, EC 2.7.7.24). Catalysed by glucose-1-phosphate thymidylyltransferase: Memar_0188, Memar_2230; UDP-N-acetylglucosamine diphosphorylase / glucose-1-phosphate thymidylyltransferase / UDP-N-acetylgalactosamine diphosphorylase / glucosamine-1-phosphate N-acetyltransferase / galactosamine-1-phosphate N-acetyltransferase: Memar_2229.
  dTDP-glucose => dTDP-4-oxo-6-deoxy-D-glucose. dTDP-glucose <=> dTDP-4-oxo-6-deoxy-D-glucose + H2O (R06513, EC 4.2.1.46). Catalysed by dTDP-glucose 4,6-dehydratase: Memar_0186.
